Pathway: Bacterial secretion system - Crassaminicella thermophila
KEGG pathway crs03070
Organism: Crassaminicella thermophila (Prokaryotes > Bacteria > Clostridia > Crassaminicella)
Derived from the reference map by orthology, which does not show that the pathway is active here.
Class: Environmental Information Processing > Membrane transport

Gram-negative bacteria secrete a wide range of proteins whose functions include biogenesis of organelles, such as pilli and flagella, nutrient acquisition, virulence, and efflux of drugs and other toxins. Six distinct secretion systems have been shown to mediate protein export through the inner and outer membranes of Gram-negative bacteria. These pathways are highly conserved throughout the Gram-negative bacterial species. In Gram-positive bacteria, secreted proteins are commonly translocated across the single membrane by the Sec pathway or the two-arginine (Tat) pathway.

## Genes
secE (FQB35_01565): preprotein translocase subunit SecE [K03073]
secG (FQB35_05470): preprotein translocase subunit SecG [K03075]
secY (FQB35_01735): preprotein translocase subunit SecY [K03076]
yajC (FQB35_06585): preprotein translocase subunit YajC [K03210]
FQB35_15385: YidC/Oxa1 family membrane protein insertase [K03217]
secA (FQB35_02520): preprotein translocase subunit SecA [K03070; EC 7.4.2.8]
ftsY (FQB35_06380): signal recognition particle-docking protein FtsY [K03110]
FQB35_06390: signal recognition particle protein [K03106; EC 3.6.5.4]
